Protein glycosylation in Sphaerisporangium rubeum

Class: Protein modification. Proteins placed by automatic annotation (unreviewed entries).

Other members. Genes: BJ992_005846 (A0A7X0IJM1), BJ992_005844 (A0A7X0ILX4)
